A KEGG organism pathway
Organism: Tatumella sp. TA1 (Prokaryotes > Bacteria > Enterobacteria > Tatumella)
Genes are placed on KEGG's reference pathway by orthology. The organism may not use every step.
Only part of this genome's gene assignments is listed here.

Reaction sequence 1 (genes listed for only part of it)
Step 1: D-Galactose <=> alpha-D-Galactose (R10619, EC 5.1.3.3). Catalysed by aldose 1-epimerase: EFZ10_04705.
Step 2: alpha-D-Galactose => alpha-D-Galactose 1-phosphate. Reaction R01092.
Step 3: alpha-D-Galactose 1-phosphate + UDP-glucose <=> UDP-alpha-D-galactose + D-Glucose 1-phosphate. UDP-glucose + alpha-D-Galactose 1-phosphate <=> D-Glucose 1-phosphate + UDP-alpha-D-galactose (R00955, EC 2.7.7.12). Catalysed by UDPglucose--hexose-1-phosphate uridylyltransferase: galT (EFZ10_04715).
Step 4: UDP-alpha-D-galactose <=> UDP-glucose. UDP-glucose <=> UDP-alpha-D-galactose (R00291, EC 5.1.3.2). Catalysed by UDP-glucose 4-epimerase: galE (EFZ10_09105).

Further reactions
UDP-alpha-D-galactose <=> UDP-alpha-D-galactofuranose (R00505, EC 5.4.99.9). Catalysed by UDP-galactopyranose mutase: glf (EFZ10_01855), glf (EFZ10_12230).
D-Tagatose 6-phosphate <=> D-Tagatose 1,6-bisphosphate. D-Tagatose 6-phosphate + ATP <=> D-Tagatose 1,6-bisphosphate + ADP (R03236, EC 2.7.1.11). Catalysed by 6-phosphofructokinase 1: pfkA (EFZ10_15270).
D-Tagatose 6-phosphate <=> D-Tagatose 1,6-bisphosphate. CTP + D-Tagatose 6-phosphate <=> CDP + D-Tagatose 1,6-bisphosphate (R03237, EC 2.7.1.11). Catalysed by 6-phosphofructokinase 1: pfkA.
D-Tagatose 6-phosphate <=> D-Tagatose 1,6-bisphosphate. UTP + D-Tagatose 6-phosphate <=> UDP + D-Tagatose 1,6-bisphosphate (R03238, EC 2.7.1.11). Catalysed by 6-phosphofructokinase 1: pfkA.
D-Tagatose 6-phosphate <=> D-Tagatose 1,6-bisphosphate. ITP + D-Tagatose 6-phosphate <=> IDP + D-Tagatose 1,6-bisphosphate (R03239, EC 2.7.1.11). Catalysed by 6-phosphofructokinase 1: pfkA.
Lactose => alpha-D-Glucose + D-Galactose. Lactose + H2O <=> alpha-D-Glucose + D-Galactose (R01678, EC 3.2.1.23). Catalysed by beta-galactosidase: EFZ10_08885.
alpha-D-Glucose <=> alpha-D-Glucose 6-phosphate. ATP + alpha-D-Glucose <=> ADP + alpha-D-Glucose 6-phosphate (R01786, EC 2.7.1.2). Catalysed by glucokinase: EFZ10_09880.
Galactan => D-Galactose. Galactan + H2O <=> D-Galactose + Galactan (R01105, EC 3.2.1.23). Catalysed by beta-galactosidase: EFZ10_08885.
D-Glucose 1-phosphate <=> UDP-glucose. UTP + D-Glucose 1-phosphate <=> Diphosphate + UDP-glucose (R00289, EC 2.7.7.9). Catalysed by UTP--glucose-1-phosphate uridylyltransferase: galU (EFZ10_06920), galF (EFZ10_09110).

This pathway is Galactose metabolism - Tatumella sp. TA1.
KEGG pathway tatu00052
Class: Metabolism > Carbohydrate metabolism

Modules complete in this genome
Galactose degradation, Leloir pathway, galactose => alpha-D-glucose-1P (M00632)
UDP-Gal biosynthesis, Gal => UDP-Gal (M00554)
UDP-Galf biosynthesis, UDP-Glc => UDP-Galf (M01004)
